Pathway: Fatty acid degradation - Aricia agestis (brown argus)
KEGG pathway aage00071
Organism: Aricia agestis (brown argus) (Eukaryotes > Animals > Insects > Lepidoptera)
The steps and any description are KEGG's general ones. This genome's genes are matched to them by orthology.
Class: Metabolism > Lipid metabolism

## beta-Oxidation (module M00087, complete in this genome)
Step 1: Palmitoyl-CoA => trans-Hexadec-2-enoyl-CoA. Palmitoyl-CoA + FAD <=> trans-Hexadec-2-enoyl-CoA + FADH2 (R01279, EC 1.3.3.6, 1.3.8.7, 1.3.8.9). Catalysed by acyl-CoA oxidase: 121730221, 121730222, 121730275, 121730424, 121731572, Acox3 (121731823); acyl-CoA dehydrogenase: Mcad (121738569); very long chain acyl-CoA dehydrogenase: Acadvl (121730174).
Step 2: trans-Hexadec-2-enoyl-CoA <=> (S)-3-Hydroxyhexadecanoyl-CoA. (S)-3-Hydroxyhexadecanoyl-CoA <=> trans-Hexadec-2-enoyl-CoA + H2O (R04738, EC 4.2.1.17). Catalysed by enoyl-CoA hydratase: Echs1 (121732559); enoyl-CoA hydratase / long-chain 3-hydroxyacyl-CoA dehydrogenase: Mtpalpha (121737356).
Step 3: (S)-3-Hydroxyhexadecanoyl-CoA <=> 3-Oxopalmitoyl-CoA. (S)-3-Hydroxyhexadecanoyl-CoA + NAD+ <=> 3-Oxopalmitoyl-CoA + NADH + H+ (R04737, EC 1.1.1.211, 1.1.1.35). Catalysed by 3-hydroxyacyl-CoA dehydrogenase: 3HCD (121735573); enoyl-CoA hydratase / long-chain 3-hydroxyacyl-CoA dehydrogenase: Mtpalpha.
Step 4: 3-Oxopalmitoyl-CoA <=> Tetradecanoyl-CoA + Acetyl-CoA. Tetradecanoyl-CoA + Acetyl-CoA <=> CoA + 3-Oxopalmitoyl-CoA (R03991, EC 2.3.1.16). Catalysed by acetyl-CoA acyltransferase 2: yip2 (121737055), 121737056; acetyl-CoA acyltransferase: Mtpbeta (121730112).
Step 5: Tetradecanoyl-CoA => trans-Tetradec-2-enoyl-CoA. Tetradecanoyl-CoA + FAD <=> trans-Tetradec-2-enoyl-CoA + FADH2 (R03990, EC 1.3.3.6, 1.3.8.7, 1.3.8.9). Catalysed by acyl-CoA oxidase: 121730221, 121730222, 121730275, 121730424, 121731572, Acox3; acyl-CoA dehydrogenase: Mcad; very long chain acyl-CoA dehydrogenase: Acadvl.
Step 6: trans-Tetradec-2-enoyl-CoA <=> (S)-3-Hydroxytetradecanoyl-CoA. (S)-3-Hydroxytetradecanoyl-CoA <=> trans-Tetradec-2-enoyl-CoA + H2O (R04740, EC 4.2.1.17). Catalysed by enoyl-CoA hydratase: Echs1; enoyl-CoA hydratase / long-chain 3-hydroxyacyl-CoA dehydrogenase: Mtpalpha.
Step 7: (S)-3-Hydroxytetradecanoyl-CoA <=> 3-Oxotetradecanoyl-CoA. (S)-3-Hydroxytetradecanoyl-CoA + NAD+ <=> 3-Oxotetradecanoyl-CoA + NADH (R04739, EC 1.1.1.211, 1.1.1.35). Catalysed by 3-hydroxyacyl-CoA dehydrogenase: 3HCD; enoyl-CoA hydratase / long-chain 3-hydroxyacyl-CoA dehydrogenase: Mtpalpha.
Step 8: 3-Oxotetradecanoyl-CoA <=> Lauroyl-CoA + Acetyl-CoA. Lauroyl-CoA + Acetyl-CoA <=> CoA + 3-Oxotetradecanoyl-CoA (R03858, EC 2.3.1.16). Catalysed by acetyl-CoA acyltransferase 2: yip2, 121737056; acetyl-CoA acyltransferase: Mtpbeta.
Step 9: Lauroyl-CoA => 2-trans-Dodecenoyl-CoA. Lauroyl-CoA + FAD <=> 2-trans-Dodecenoyl-CoA + FADH2 (R03857, EC 1.3.3.6, 1.3.8.7). Catalysed by acyl-CoA oxidase: 121730221, 121730222, 121730275, 121730424, 121731572, Acox3; acyl-CoA dehydrogenase: Mcad.
Step 10: 2-trans-Dodecenoyl-CoA <=> (S)-3-Hydroxydodecanoyl-CoA. (S)-3-Hydroxydodecanoyl-CoA <=> 2-trans-Dodecenoyl-CoA + H2O (R04170, EC 4.2.1.17). Catalysed by enoyl-CoA hydratase: Echs1; enoyl-CoA hydratase / long-chain 3-hydroxyacyl-CoA dehydrogenase: Mtpalpha.
Step 11: (S)-3-Hydroxydodecanoyl-CoA <=> 3-Oxododecanoyl-CoA. (S)-3-Hydroxydodecanoyl-CoA + NAD+ <=> 3-Oxododecanoyl-CoA + NADH + H+ (R04741, EC 1.1.1.211, 1.1.1.35). Catalysed by 3-hydroxyacyl-CoA dehydrogenase: 3HCD; enoyl-CoA hydratase / long-chain 3-hydroxyacyl-CoA dehydrogenase: Mtpalpha.
Step 12: 3-Oxododecanoyl-CoA <=> Decanoyl-CoA + Acetyl-CoA. Decanoyl-CoA + Acetyl-CoA <=> CoA + 3-Oxododecanoyl-CoA (R04742, EC 2.3.1.16). Catalysed by acetyl-CoA acyltransferase 2: yip2, 121737056; acetyl-CoA acyltransferase: Mtpbeta.
Step 13: Decanoyl-CoA => trans-Dec-2-enoyl-CoA. Decanoyl-CoA + FAD <=> trans-Dec-2-enoyl-CoA + FADH2 (R04754, EC 1.3.3.6, 1.3.8.7). Catalysed by acyl-CoA oxidase: 121730221, 121730222, 121730275, 121730424, 121731572, Acox3; acyl-CoA dehydrogenase: Mcad.
Step 14: trans-Dec-2-enoyl-CoA <=> (S)-Hydroxydecanoyl-CoA. (S)-Hydroxydecanoyl-CoA <=> trans-Dec-2-enoyl-CoA + H2O (R04744, EC 4.2.1.17). Catalysed by enoyl-CoA hydratase: Echs1; enoyl-CoA hydratase / long-chain 3-hydroxyacyl-CoA dehydrogenase: Mtpalpha.
Step 15: (S)-Hydroxydecanoyl-CoA <=> 3-Oxodecanoyl-CoA. (S)-Hydroxydecanoyl-CoA + NAD+ <=> 3-Oxodecanoyl-CoA + NADH + H+ (R04743, EC 1.1.1.211, 1.1.1.35). Catalysed by 3-hydroxyacyl-CoA dehydrogenase: 3HCD; enoyl-CoA hydratase / long-chain 3-hydroxyacyl-CoA dehydrogenase: Mtpalpha.
Step 16: 3-Oxodecanoyl-CoA <=> Octanoyl-CoA + Acetyl-CoA. Octanoyl-CoA + Acetyl-CoA <=> CoA + 3-Oxodecanoyl-CoA (R03778, EC 2.3.1.16). Catalysed by acetyl-CoA acyltransferase 2: yip2, 121737056; acetyl-CoA acyltransferase: Mtpbeta.
Step 17: Octanoyl-CoA => trans-Oct-2-enoyl-CoA. Octanoyl-CoA + FAD <=> trans-Oct-2-enoyl-CoA + FADH2 (R03777, EC 1.3.3.6, 1.3.8.7). Catalysed by acyl-CoA oxidase: 121730221, 121730222, 121730275, 121730424, 121731572, Acox3; acyl-CoA dehydrogenase: Mcad.
Step 18: trans-Oct-2-enoyl-CoA <=> (S)-3-Hydroxyoctanoyl-CoA. (S)-3-Hydroxyoctanoyl-CoA <=> trans-Oct-2-enoyl-CoA + H2O (R04746, EC 4.2.1.17). Catalysed by enoyl-CoA hydratase: Echs1; enoyl-CoA hydratase / long-chain 3-hydroxyacyl-CoA dehydrogenase: Mtpalpha.
Step 19: (S)-3-Hydroxyoctanoyl-CoA <=> 3-Oxooctanoyl-CoA. (S)-3-Hydroxyoctanoyl-CoA + NAD+ <=> 3-Oxooctanoyl-CoA + NADH + H+ (R04745, EC 1.1.1.211, 1.1.1.35). Catalysed by 3-hydroxyacyl-CoA dehydrogenase: 3HCD; enoyl-CoA hydratase / long-chain 3-hydroxyacyl-CoA dehydrogenase: Mtpalpha.
Step 20: 3-Oxooctanoyl-CoA <=> Hexanoyl-CoA + Acetyl-CoA. Hexanoyl-CoA + Acetyl-CoA <=> CoA + 3-Oxooctanoyl-CoA (R04747, EC 2.3.1.16). Catalysed by acetyl-CoA acyltransferase 2: yip2, 121737056; acetyl-CoA acyltransferase: Mtpbeta.
Step 21: Hexanoyl-CoA => trans-Hex-2-enoyl-CoA. Hexanoyl-CoA + FAD <=> trans-Hex-2-enoyl-CoA + FADH2 (R04751, EC 1.3.3.6, 1.3.8.1, 1.3.8.5, 1.3.8.7). Catalysed by acyl-CoA oxidase: 121730221, 121730222, 121730275, 121730424, 121731572, Acox3; butyryl-CoA dehydrogenase: Arc42 (121727895); acyl-CoA dehydrogenase: Mcad; short-chain 2-methylacyl-CoA dehydrogenase: Acade (121733640).
Step 22: trans-Hex-2-enoyl-CoA <=> (S)-Hydroxyhexanoyl-CoA. (S)-Hydroxyhexanoyl-CoA <=> trans-Hex-2-enoyl-CoA + H2O (R04749, EC 4.2.1.17). Catalysed by enoyl-CoA hydratase: Echs1; enoyl-CoA hydratase / long-chain 3-hydroxyacyl-CoA dehydrogenase: Mtpalpha.
Step 23: (S)-Hydroxyhexanoyl-CoA <=> 3-Oxohexanoyl-CoA. (S)-Hydroxyhexanoyl-CoA + NAD+ <=> 3-Oxohexanoyl-CoA + NADH + H+ (R04748, EC 1.1.1.211, 1.1.1.35). Catalysed by 3-hydroxyacyl-CoA dehydrogenase: 3HCD; enoyl-CoA hydratase / long-chain 3-hydroxyacyl-CoA dehydrogenase: Mtpalpha.
Step 24: 3-Oxohexanoyl-CoA <=> Butanoyl-CoA + Acetyl-CoA. Acetyl-CoA + Butanoyl-CoA <=> CoA + 3-Oxohexanoyl-CoA (R01177, EC 2.3.1.16, 2.3.1.9). Catalysed by acetyl-CoA C-acetyltransferase: Acat1 (121733570); acetyl-CoA acyltransferase 2: yip2, 121737056; acetyl-CoA acyltransferase: Mtpbeta.
Step 25: Butanoyl-CoA => Crotonoyl-CoA. Butanoyl-CoA + FAD <=> FADH2 + Crotonoyl-CoA (R01175, EC 1.3.3.6, 1.3.8.1, 1.3.8.7). Catalysed by acyl-CoA oxidase: 121730221, 121730222, 121730275, 121730424, 121731572, Acox3; butyryl-CoA dehydrogenase: Arc42; acyl-CoA dehydrogenase: Mcad; short-chain 2-methylacyl-CoA dehydrogenase: Acade.
Step 26: Crotonoyl-CoA <=> (S)-3-Hydroxybutanoyl-CoA. (S)-3-Hydroxybutanoyl-CoA <=> Crotonoyl-CoA + H2O (R03026, EC 4.2.1.17). Catalysed by enoyl-CoA hydratase: Echs1; enoyl-CoA hydratase / long-chain 3-hydroxyacyl-CoA dehydrogenase: Mtpalpha.
Step 27: (S)-3-Hydroxybutanoyl-CoA <=> Acetoacetyl-CoA. (S)-3-Hydroxybutanoyl-CoA + NAD+ <=> Acetoacetyl-CoA + NADH + H+ (R01975, EC 1.1.1.35). Catalysed by 3-hydroxyacyl-CoA dehydrogenase: 3HCD.
Step 28: Acetoacetyl-CoA <=> Acetyl-CoA. 2 Acetyl-CoA <=> CoA + Acetoacetyl-CoA (R00238, EC 2.3.1.16, 2.3.1.9). Catalysed by acetyl-CoA C-acetyltransferase: Acat1; acetyl-CoA acyltransferase 2: yip2, 121737056; acetyl-CoA acyltransferase: Mtpbeta.

## Further reactions
  Hexadecanoic acid <=> Palmitoyl-CoA. ATP + Hexadecanoic acid + CoA <=> AMP + Palmitoyl-CoA + Diphosphate (R01280, EC 6.2.1.3). Catalysed by long-chain-fatty-acid---CoA ligase: Acsl (121739643), 121735227; long-chain-fatty-acid---CoA ligase: 121730738.
  L-Palmitoylcarnitine => Palmitoyl-CoA. Palmitoyl-CoA + L-Carnitine <=> CoA + L-Palmitoylcarnitine (R01923, EC 2.3.1.21). Catalysed by carnitine O-palmitoyltransferase 1, liver isoform: whd (121739348); carnitine O-palmitoyltransferase 2: CPT2 (121739612).
  Glutaryl-CoA => Crotonoyl-CoA. Glutaryl-CoA + FAD <=> FADH2 + Crotonoyl-CoA + CO2 (R02487, EC 1.3.8.6). Catalysed by glutaryl-CoA dehydrogenase: 121733213.
  cis,cis-3,6-Dodecadienoyl-CoA <=> trans,cis-Lauro-2,6-dienoyl-CoA (R04756, EC 5.3.3.8). Catalysed by Delta3-Delta2-enoyl-CoA isomerase: 121738632; Delta3-Delta2-enoyl-CoA isomerase: Dci (121738534).
  Primary alcohol <=> Aldehyde. Primary alcohol + NAD+ <=> Aldehyde + NADH + H+ (R00623, EC 1.1.1.1). Catalysed by S-(hydroxymethyl)glutathione dehydrogenase / alcohol dehydrogenase: Fdh (121739111).
  Aldehyde <=> Fatty acid. Aldehyde + NAD+ + H2O <=> Fatty acid + NADH + H+ (R00631, EC 1.2.1.3). Catalysed by aldehyde dehydrogenase (NAD+): Aldh (121734511), 121739975, 121739976, 121727004, Aldh-III (121737051); aldehyde dehydrogenase family 7 member A1: Aldh7A1 (121731558).

## Modules complete in this genome
  beta-Oxidation, acyl-CoA synthesis (M00086)
  beta-Oxidation (M00087)
